Pathway: Ribosome - Thermospira aquatica
KEGG pathway taqu03010
Organism: Thermospira aquatica (Prokaryotes > Bacteria > Spirochaetota > Thermospira)
Projected from a reference pathway through KEGG orthologs, so not all of it need apply to this organism.
Only part of this genome's gene assignments is listed here.
Class: Genetic Information Processing > Translation

Genes:
  rplA (KDW03_02650): large subunit ribosomal protein L1 [K02863]
  rplK (KDW03_02655): large subunit ribosomal protein L11 [K02867]
  rplM (KDW03_06565): 50S ribosomal protein L13 [K02871]
  rplN (KDW03_05945): large subunit ribosomal protein L14 [K02874]
  rplO (KDW03_05985): large subunit ribosomal protein L15 [K02876]
  rplP (KDW03_05930): large subunit ribosomal protein L16 [K02878]
  rplQ (KDW03_06030): large subunit ribosomal protein L17 [K02879]
  rplR (KDW03_05975): large subunit ribosomal protein L18 [K02881]
  rplB (KDW03_05910): large subunit ribosomal protein L2 [K02886]
  rplT (KDW03_07835): large subunit ribosomal protein L20 [K02887]
  rplU (KDW03_04850): large subunit ribosomal protein L21 [K02888]
  rplV (KDW03_05920): large subunit ribosomal protein L22 [K02890]
  rplW (KDW03_05905): large subunit ribosomal protein L23 [K02892]
  rplX (KDW03_05950): large subunit ribosomal protein L24 [K02895]
  rpmA (KDW03_04860): large subunit ribosomal protein L27 [K02899]
  rpmB (KDW03_11990): large subunit ribosomal protein L28 [K02902]
  rpmC (KDW03_05935): large subunit ribosomal protein L29 [K02904]
  rplC (KDW03_05895): large subunit ribosomal protein L3 [K02906]
  rpmE (KDW03_09500): large subunit ribosomal protein L31 [K02909]
  rpmF (KDW03_00085): large subunit ribosomal protein L32 [K02911]
  rpmG (KDW03_02675): large subunit ribosomal protein L33 [K02913]
  rpmH (KDW03_07140): large subunit ribosomal protein L34 [K02914]
  rpmI (KDW03_07830): large subunit ribosomal protein L35 [K02916]
  rpmJ (KDW03_06005): large subunit ribosomal protein L36 [K02919]
  rplD (KDW03_05900): large subunit ribosomal protein L4 [K02926]
  rplE (KDW03_05955): large subunit ribosomal protein L5 [K02931]
  rplL (KDW03_02640): large subunit ribosomal protein L7/L12 [K02935]
  rplI (KDW03_02905): large subunit ribosomal protein L9 [K02939]
  rpsK (KDW03_06015): small subunit ribosomal protein S11 [K02948]
  rpsL (KDW03_05870): small subunit ribosomal protein S12 [K02950]
  rpsM (KDW03_06010): small subunit ribosomal protein S13 [K02952]
  rpsO (KDW03_12035): small subunit ribosomal protein S15 [K02956]
  rpsP (KDW03_07750): small subunit ribosomal protein S16 [K02959]
  rpsQ (KDW03_05940): small subunit ribosomal protein S17 [K02961]
  rpsR (KDW03_02895): small subunit ribosomal protein S18 [K02963]
  rpsS (KDW03_05915): small subunit ribosomal protein S19 [K02965]
  rpsB (KDW03_12080): small subunit ribosomal protein S2 [K02967]
  rpsU (KDW03_04595): small subunit ribosomal protein S21 [K02970]
  rpsC (KDW03_05925): small subunit ribosomal protein S3 [K02982]
  rpsD (KDW03_06020): small subunit ribosomal protein S4 [K02986]
  rpsE (KDW03_05980): small subunit ribosomal protein S5 [K02988]
  rpsG (KDW03_05875): small subunit ribosomal protein S7 [K02992]
  rpsH (KDW03_05965): small subunit ribosomal protein S8 [K02994]
  rpsI (KDW03_06570): small subunit ribosomal protein S9 [K02996]
